Organism: Lolium perenne
Source: MapMan bin assignment (PLAZA 5.0)

Genes assigned to this bin (3):
- V3.Lp_chr6_0G15608
- V3.Lp_chr7_0.1G5708
- V3.Lp_chr7_0.1G2550

MapMan bin: Vesicle trafficking > post-Golgi trafficking > clathrin coated vesicle (CCV) machinery > CCV plasma membrane detachment > dynamin (DRP2)
Identifier: 22.3.1.9.1
Parent bin: Vesicle trafficking > post-Golgi trafficking > clathrin coated vesicle (CCV) machinery > CCV plasma membrane detachment
